Organism: Alteraurantiacibacter aestuarii. Proteins placed by automatic annotation (unreviewed entries).

Sub-pathway: glutaryl-CoA from L-lysine
Step 6 of 6: dihydrolipoyllysine-residue succinyltransferase (EC 2.3.1.61). Genes: odhB (GRI32_03450, A0A844ZQ99)
  N(6)-[(R)-dihydrolipoyl]-L-lysyl-[protein] + succinyl-CoA = N(6)-[(R)-S(8)-succinyldihydrolipoyl]-L-lysyl-[protein] + CoA [RHEA:15213]

Pathway: L-lysine degradation via saccharopine pathway (amino-acid degradation) in Alteraurantiacibacter aestuarii.
